Pathway: Citrate cycle (TCA cycle) - Musicola paradisiaca
KEGG pathway dda00020
Organism: Musicola paradisiaca (Prokaryotes > Bacteria > Enterobacteria > Musicola)
Projected from a reference pathway through KEGG orthologs, so not all of it need apply to this organism.
Class: Metabolism > Carbohydrate metabolism

## Citrate cycle (TCA cycle, Krebs cycle) (module M00009, complete in this genome)
Step 1: Acetyl-CoA + Oxaloacetate <=> Citrate. Citrate + CoA <=> Acetyl-CoA + H2O + Oxaloacetate (R00351, EC 2.3.3.1). Catalysed by citrate synthase: Dd703_1139.
Step 2: Citrate <=> Isocitrate. Citrate <=> cis-Aconitate + H2O (R01325, EC 4.2.1.3). Catalysed by aconitate hydratase 2 / 2-methylisocitrate dehydratase: Dd703_0682; aconitate hydratase A / 2-methylisocitrate dehydratase: Dd703_1697. Then: Isocitrate <=> cis-Aconitate + H2O (R01900, EC 4.2.1.3). Catalysed by aconitate hydratase 2 / 2-methylisocitrate dehydratase: Dd703_0682; aconitate hydratase A / 2-methylisocitrate dehydratase: Dd703_1697. Alternatively: Citrate <=> Isocitrate (R01324, EC 4.2.1.3). Catalysed by aconitate hydratase 2 / 2-methylisocitrate dehydratase: Dd703_0682; aconitate hydratase A / 2-methylisocitrate dehydratase: Dd703_1697.
Step 3: Isocitrate => 2-Oxoglutarate. Isocitrate + NADP+ <=> Oxalosuccinate + NADPH + H+ (R01899, EC 1.1.1.42). Catalysed by isocitrate dehydrogenase: Dd703_2060. Then: Oxalosuccinate <=> 2-Oxoglutarate + CO2 (R00268, EC 1.1.1.42). Catalysed by isocitrate dehydrogenase: Dd703_2060. Alternatively: Isocitrate + NADP+ <=> 2-Oxoglutarate + CO2 + NADPH + H+ (R00267, EC 1.1.1.42). Catalysed by isocitrate dehydrogenase: Dd703_2060.
Step 4: 2-Oxoglutarate + Enzyme N6-(lipoyl)lysine => [Dihydrolipoyllysine-residue succinyltransferase] S-succinyldihydrolipoyllysine. 2-Oxoglutarate + Thiamin diphosphate <=> 3-Carboxy-1-hydroxypropyl-ThPP + CO2 (R00621, EC 1.2.4.2). Catalysed by 2-oxoglutarate dehydrogenase E1 component: Dd703_1144. Then: 3-Carboxy-1-hydroxypropyl-ThPP + Enzyme N6-(lipoyl)lysine <=> [Dihydrolipoyllysine-residue succinyltransferase] S-succinyldihydrolipoyllysine + Thiamin diphosphate (R03316, EC 1.2.4.2). Catalysed by 2-oxoglutarate dehydrogenase E1 component: Dd703_1144. Alternatively: 2-Oxoglutarate + Enzyme N6-(lipoyl)lysine <=> [Dihydrolipoyllysine-residue succinyltransferase] S-succinyldihydrolipoyllysine + CO2 (R01700, EC 1.2.4.2). Catalysed by 2-oxoglutarate dehydrogenase E1 component: Dd703_1144.
Step 5: [Dihydrolipoyllysine-residue succinyltransferase] S-succinyldihydrolipoyllysine <=> Succinyl-CoA + Enzyme N6-(dihydrolipoyl)lysine. Succinyl-CoA + Enzyme N6-(dihydrolipoyl)lysine <=> CoA + [Dihydrolipoyllysine-residue succinyltransferase] S-succinyldihydrolipoyllysine (R02570, EC 2.3.1.61). Catalysed by 2-oxoglutarate dehydrogenase E2 component (dihydrolipoamide succinyltransferase): Dd703_1145.
Step 6: Enzyme N6-(dihydrolipoyl)lysine <=> Enzyme N6-(lipoyl)lysine. Enzyme N6-(dihydrolipoyl)lysine + NAD+ <=> Enzyme N6-(lipoyl)lysine + NADH + H+ (R07618, EC 1.8.1.4). Catalysed by dihydrolipoyl dehydrogenase: Dd703_0676.
Step 7: Succinyl-CoA <=> Succinate. ATP + Succinate + CoA <=> ADP + Orthophosphate + Succinyl-CoA (R00405, EC 6.2.1.5). Catalysed by succinyl-CoA synthetase alpha subunit: Dd703_1147; succinyl-CoA synthetase beta subunit: Dd703_1146.
Step 8: Succinate <=> Fumarate. Quinone + Succinate <=> Hydroquinone + Fumarate (R02164, EC 1.3.5.1). Catalysed by succinate dehydrogenase flavoprotein subunit: Dd703_1142; succinate dehydrogenase iron-sulfur subunit: Dd703_1143; succinate dehydrogenase cytochrome b subunit: Dd703_1140; succinate dehydrogenase membrane anchor subunit: Dd703_1141; succinate dehydrogenase flavoprotein subunit: Dd703_0471; succinate dehydrogenase iron-sulfur subunit: Dd703_0470.
Step 9: Fumarate <=> (S)-Malate. (S)-Malate <=> Fumarate + H2O (R01082, EC 4.2.1.2). Catalysed by fumarate hydratase, class I: Dd703_3184; fumarate hydratase, class II: Dd703_1901.
Step 10: (S)-Malate => Oxaloacetate. (S)-Malate + NAD+ <=> Oxaloacetate + NADH + H+ (R00342, EC 1.1.1.37). Catalysed by malate dehydrogenase: Dd703_3365. Alternatively: (S)-Malate + Quinone <=> Oxaloacetate + Hydroquinone (R00361, EC 1.1.5.4). Catalysed by malate dehydrogenase (quinone): Dd703_2601.

## Other genes on the map
* Dd703_0469: fumarate reductase subunit

## Modules complete in this genome
* Citrate cycle, first carbon oxidation, oxaloacetate => 2-oxoglutarate (M00010)
* Citrate cycle, second carbon oxidation, 2-oxoglutarate => oxaloacetate (M00011)
* Gluconeogenesis, oxaloacetate => fructose-6P (M00003)
* Citrate cycle (TCA cycle, Krebs cycle) (M00009)
* Pyruvate oxidation, pyruvate => acetyl-CoA (M00307)
